One subsystem of eciYali (ecModels, model), a genome-scale metabolic model of Yarrowia lipolytica CLIB122: 180 reactions and 28 genes (part 2 of 2).

109. acyl-CoA oxidase (cis-tetradec-5-enoyl-CoA) (No2)
   3.2337e-05 prot_O74936 [cytoplasm] + pmet_y002247 [peroxisome] → hydrogen peroxide [peroxisome] + trans-2,cis-5-tetradecadienoyl-CoA [peroxisome]
   Genes: YALI0D24750g

110. acyl-CoA oxidase (cis-tetradec-5-enoyl-CoA) (No3)
   3.2337e-05 prot_O74935 [cytoplasm] + pmet_y002247 [peroxisome] → hydrogen peroxide [peroxisome] + trans-2,cis-5-tetradecadienoyl-CoA [peroxisome]

111. acetyl-CoA C-acyltransferase (cis-dodec-3-enoyl-CoA) (No1)
   CoA [peroxisome] + 3-oxo-cis-tetradec-5-enoyl-CoA [peroxisome] + 1.8769e-05 prot_Q05493 [cytoplasm] → acetyl-CoA [peroxisome] + cis-dodec-3-enoyl-CoA [peroxisome]
   Genes: YALI0E18568g

112. elongase I (3-oxotetradecanoyl-CoA) (No1)
   lauroyl-CoA [endoplasmic reticulum membrane] + malonyl-CoA [endoplasmic reticulum membrane] + H+ [endoplasmic reticulum membrane] + 0.00010288 prot_Q6CDY7 [cytoplasm] → CO2 [endoplasmic reticulum membrane] + CoA [endoplasmic reticulum membrane] + 3-oxotetradecanoyl-CoA [endoplasmic reticulum membrane]
   Genes: YALI0B20196g

113. B-ketoacyl-CoA reductase ((S)-3-hydroxytetradecanoyl-CoA) (No1)
   H+ [endoplasmic reticulum membrane] + 3-oxotetradecanoyl-CoA [endoplasmic reticulum membrane] + NADPH [endoplasmic reticulum membrane] + 3.1928e-07 prot_Q6CHP1 [cytoplasm] → NADP(+) [endoplasmic reticulum membrane] + (S)-3-hydroxytetradecanoyl-CoA [endoplasmic reticulum membrane]
   Genes: YALI0A06787g

114. B-hydroxyacyl-CoA dehydratase (trans-tetradec-2-enoyl-CoA) (No1)
   (S)-3-hydroxytetradecanoyl-CoA [endoplasmic reticulum membrane] + 2.4331e-06 prot_Q6C203 [cytoplasm] → H2O [endoplasmic reticulum membrane] + trans-tetradec-2-enoyl-CoA [endoplasmic reticulum membrane]
   Genes: YALI0F11935g

115. trans-2-enoyl-CoA reductase (n-C14:0CoA) (No1)
   H+ [endoplasmic reticulum membrane] + NADPH [endoplasmic reticulum membrane] + trans-tetradec-2-enoyl-CoA [endoplasmic reticulum membrane] + 0.0064599 prot_Q6CHU1 [cytoplasm] → myristoyl-CoA [endoplasmic reticulum membrane] + NADP(+) [endoplasmic reticulum membrane]
   Genes: YALI0A04983g

116. elongase I (3-oxopalmitoyl-CoA) (No1)
   malonyl-CoA [endoplasmic reticulum membrane] + H+ [endoplasmic reticulum membrane] + myristoyl-CoA [endoplasmic reticulum membrane] + 2.0129e-05 prot_Q6CDY7 [cytoplasm] → CO2 [endoplasmic reticulum membrane] + CoA [endoplasmic reticulum membrane] + 3-oxopalmitoyl-CoA [endoplasmic reticulum membrane]
   Genes: YALI0B20196g

117. B-ketoacyl-CoA reductase ((S)-3-hydroxypalmitoyl-CoA) (No1)
   H+ [endoplasmic reticulum membrane] + 3-oxopalmitoyl-CoA [endoplasmic reticulum membrane] + NADPH [endoplasmic reticulum membrane] + 3.1928e-07 prot_Q6CHP1 [cytoplasm] → NADP(+) [endoplasmic reticulum membrane] + (S)-3-hydroxypalmitoyl-CoA [endoplasmic reticulum membrane]
   Genes: YALI0A06787g

118. B-hydroxyacyl-CoA dehydratase (trans-hexadec-2-enoyl-CoA) (No1)
   (S)-3-hydroxypalmitoyl-CoA [endoplasmic reticulum membrane] + 2.4331e-06 prot_Q6C203 [cytoplasm] → H2O [endoplasmic reticulum membrane] + trans-hexadec-2-enoyl-CoA [endoplasmic reticulum membrane]
   Genes: YALI0F11935g

119. trans-2-enoyl-CoA reductase (n-C16:0CoA) (No1)
   H+ [endoplasmic reticulum membrane] + NADPH [endoplasmic reticulum membrane] + trans-hexadec-2-enoyl-CoA [endoplasmic reticulum membrane] + 0.0064599 prot_Q6CHU1 [cytoplasm] → palmitoyl-CoA [endoplasmic reticulum membrane] + NADP(+) [endoplasmic reticulum membrane]
   Genes: YALI0A04983g

120. elongase II (3-oxooctadecanoyl-CoA) (No1)
   malonyl-CoA [endoplasmic reticulum membrane] + H+ [endoplasmic reticulum membrane] + palmitoyl-CoA [endoplasmic reticulum membrane] + 0.00010288 prot_Q6CDY7 [cytoplasm] → CO2 [endoplasmic reticulum membrane] + CoA [endoplasmic reticulum membrane] + 3-oxooctadecanoyl-CoA [endoplasmic reticulum membrane]
   Genes: YALI0B20196g

121. B-ketoacyl-CoA reductase (3-hydroxyoctadecanoyl-CoA) (No1)
   H+ [endoplasmic reticulum membrane] + 3-oxooctadecanoyl-CoA [endoplasmic reticulum membrane] + NADPH [endoplasmic reticulum membrane] + 3.1928e-07 prot_Q6CHP1 [cytoplasm] → NADP(+) [endoplasmic reticulum membrane] + 3-hydroxyoctadecanoyl-CoA [endoplasmic reticulum membrane]
   Genes: YALI0A06787g

122. B-hydroxyacyl-CoA dehydratase (trans-octadec-2-enoyl-CoA) (No1)
   3-hydroxyoctadecanoyl-CoA [endoplasmic reticulum membrane] + 2.4331e-06 prot_Q6C203 [cytoplasm] → H2O [endoplasmic reticulum membrane] + trans-octadec-2-enoyl-CoA [endoplasmic reticulum membrane]
   Genes: YALI0F11935g

123. trans-2-enoyl-CoA reductase (n-C18:0CoA) (No1)
   H+ [endoplasmic reticulum membrane] + NADPH [endoplasmic reticulum membrane] + trans-octadec-2-enoyl-CoA [endoplasmic reticulum membrane] + 0.0064599 prot_Q6CHU1 [cytoplasm] → stearoyl-CoA [endoplasmic reticulum membrane] + NADP(+) [endoplasmic reticulum membrane]
   Genes: YALI0A04983g

124. elongase II or III (3-oxoicosanoyl-CoA) (No1)
   malonyl-CoA [endoplasmic reticulum membrane] + H+ [endoplasmic reticulum membrane] + stearoyl-CoA [endoplasmic reticulum membrane] + 0.00010288 prot_Q6CDY7 [cytoplasm] → CO2 [endoplasmic reticulum membrane] + CoA [endoplasmic reticulum membrane] + 3-oxoicosanoyl-CoA [endoplasmic reticulum membrane]
   Genes: YALI0B20196g

125. B-ketoacyl-CoA reductase (3-hydroxyicosanoyl-CoA) (No1)
   H+ [endoplasmic reticulum membrane] + 3-oxoicosanoyl-CoA [endoplasmic reticulum membrane] + NADPH [endoplasmic reticulum membrane] + 3.1928e-07 prot_Q6CHP1 [cytoplasm] → NADP(+) [endoplasmic reticulum membrane] + 3-hydroxyicosanoyl-CoA [endoplasmic reticulum membrane]
   Genes: YALI0A06787g

126. B-hydroxyacyl-CoA dehydratase (trans-icos-2-enoyl-CoA) (No1)
   3-hydroxyicosanoyl-CoA [endoplasmic reticulum membrane] + 2.4331e-06 prot_Q6C203 [cytoplasm] → H2O [endoplasmic reticulum membrane] + trans-icos-2-enoyl-CoA [endoplasmic reticulum membrane]
   Genes: YALI0F11935g

127. trans-2-enoyl-CoA reductase (n-C20:0CoA) (No1)
   H+ [endoplasmic reticulum membrane] + NADPH [endoplasmic reticulum membrane] + trans-icos-2-enoyl-CoA [endoplasmic reticulum membrane] + 0.0064599 prot_Q6CHU1 [cytoplasm] → icosanoyl-CoA [endoplasmic reticulum membrane] + NADP(+) [endoplasmic reticulum membrane]
   Genes: YALI0A04983g

128. elongase II or III (3-oxodocosanoyl-CoA) (No1)
   malonyl-CoA [endoplasmic reticulum membrane] + H+ [endoplasmic reticulum membrane] + icosanoyl-CoA [endoplasmic reticulum membrane] + 0.00010288 prot_Q6CDY7 [cytoplasm] → CO2 [endoplasmic reticulum membrane] + CoA [endoplasmic reticulum membrane] + 3-oxodocosanoyl-CoA [endoplasmic reticulum membrane]
   Genes: YALI0B20196g

129. B-ketoacyl-CoA reductase (3-hydroxydocosanoyl-CoA) (No1)
   H+ [endoplasmic reticulum membrane] + 3-oxodocosanoyl-CoA [endoplasmic reticulum membrane] + NADPH [endoplasmic reticulum membrane] + 3.1928e-07 prot_Q6CHP1 [cytoplasm] → NADP(+) [endoplasmic reticulum membrane] + 3-hydroxydocosanoyl-CoA [endoplasmic reticulum membrane]
   Genes: YALI0A06787g

130. B-hydroxyacyl-CoA dehydratase (trans-docos-2-enoyl-CoA) (No1)
   3-hydroxydocosanoyl-CoA [endoplasmic reticulum membrane] + 2.4331e-06 prot_Q6C203 [cytoplasm] → H2O [endoplasmic reticulum membrane] + trans-docos-2-enoyl-CoA [endoplasmic reticulum membrane]
   Genes: YALI0F11935g

131. trans-2-enoyl-CoA reductase (n-C22:0CoA) (No1)
   H+ [endoplasmic reticulum membrane] + NADPH [endoplasmic reticulum membrane] + trans-docos-2-enoyl-CoA [endoplasmic reticulum membrane] + 0.0064599 prot_Q6CHU1 [cytoplasm] → docosanoyl-CoA [endoplasmic reticulum membrane] + NADP(+) [endoplasmic reticulum membrane]
   Genes: YALI0A04983g

132. elongase II or III (3-oxotetracosanoyl-CoA) (No1)
   malonyl-CoA [endoplasmic reticulum membrane] + H+ [endoplasmic reticulum membrane] + docosanoyl-CoA [endoplasmic reticulum membrane] + 0.00010288 prot_Q6CDY7 [cytoplasm] → CO2 [endoplasmic reticulum membrane] + CoA [endoplasmic reticulum membrane] + 3-oxotetracosanoyl-CoA [endoplasmic reticulum membrane]
   Genes: YALI0B20196g

133. B-ketoacyl-CoA reductase (3-hydroxytetracosanoyl-CoA) (No1)
   H+ [endoplasmic reticulum membrane] + 3-oxotetracosanoyl-CoA [endoplasmic reticulum membrane] + NADPH [endoplasmic reticulum membrane] + 3.1928e-07 prot_Q6CHP1 [cytoplasm] → NADP(+) [endoplasmic reticulum membrane] + 3-hydroxytetracosanoyl-CoA [endoplasmic reticulum membrane]
   Genes: YALI0A06787g

134. B-hydroxyacyl-CoA dehydratase (trans-tetracos-2-enoyl-CoA) (No1)
   3-hydroxytetracosanoyl-CoA [endoplasmic reticulum membrane] + 2.4331e-06 prot_Q6C203 [cytoplasm] → H2O [endoplasmic reticulum membrane] + trans-tetracos-2-enoyl-CoA [endoplasmic reticulum membrane]
   Genes: YALI0F11935g

135. trans-2-enoyl-CoA reductase (n-C24:0CoA) (No1)
   H+ [endoplasmic reticulum membrane] + NADPH [endoplasmic reticulum membrane] + trans-tetracos-2-enoyl-CoA [endoplasmic reticulum membrane] + 0.0064599 prot_Q6CHU1 [cytoplasm] → tetracosanoyl-CoA [endoplasmic reticulum membrane] + NADP(+) [endoplasmic reticulum membrane]
   Genes: YALI0A04983g

136. elongase III (3-oxohexacosanoyl-CoA) (No1)
   malonyl-CoA [endoplasmic reticulum membrane] + H+ [endoplasmic reticulum membrane] + tetracosanoyl-CoA [endoplasmic reticulum membrane] + 0.00010288 prot_Q6CDY7 [cytoplasm] → CO2 [endoplasmic reticulum membrane] + CoA [endoplasmic reticulum membrane] + 3-oxohexacosanoyl-CoA [endoplasmic reticulum membrane]
   Genes: YALI0B20196g

137. B-ketoacyl-CoA reductase ((S)-3-hydroxyhexacosanoyl-CoA) (No1)
   H+ [endoplasmic reticulum membrane] + 3-oxohexacosanoyl-CoA [endoplasmic reticulum membrane] + NADPH [endoplasmic reticulum membrane] + 3.1928e-07 prot_Q6CHP1 [cytoplasm] → NADP(+) [endoplasmic reticulum membrane] + (S)-3-hydroxyhexacosanoyl-CoA [endoplasmic reticulum membrane]
   Genes: YALI0A06787g

138. B-hydroxyacyl-CoA dehydratase (trans-hexacos-2-enoyl-CoA) (No1)
   (S)-3-hydroxyhexacosanoyl-CoA [endoplasmic reticulum membrane] + 2.4331e-06 prot_Q6C203 [cytoplasm] → H2O [endoplasmic reticulum membrane] + trans-hexacos-2-enoyl-CoA [endoplasmic reticulum membrane]
   Genes: YALI0F11935g

139. trans-2-enoyl-CoA reductase (n-C26:0CoA) (No1)
   H+ [endoplasmic reticulum membrane] + NADPH [endoplasmic reticulum membrane] + trans-hexacos-2-enoyl-CoA [endoplasmic reticulum membrane] + 0.0064599 prot_Q6CHU1 [cytoplasm] → NADP(+) [endoplasmic reticulum membrane] + hexacosanoyl-CoA [endoplasmic reticulum membrane]
   Genes: YALI0A04983g

140. B-hydroxyacyl-CoA dehydratase (trans-hexacos-2-enoyl-CoA) (reversible) (No1)
   H2O [endoplasmic reticulum membrane] + trans-hexacos-2-enoyl-CoA [endoplasmic reticulum membrane] + 2.4331e-06 prot_Q6C203 [cytoplasm] → (S)-3-hydroxyhexacosanoyl-CoA [endoplasmic reticulum membrane]
   Genes: YALI0F11935g

141. B-hydroxyacyl-CoA dehydratase (trans-tetracos-2-enoyl-CoA) (reversible) (No1)
   H2O [endoplasmic reticulum membrane] + trans-tetracos-2-enoyl-CoA [endoplasmic reticulum membrane] + 2.4331e-06 prot_Q6C203 [cytoplasm] → 3-hydroxytetracosanoyl-CoA [endoplasmic reticulum membrane]
   Genes: YALI0F11935g

142. B-hydroxyacyl-CoA dehydratase (trans-docos-2-enoyl-CoA) (reversible) (No1)
   H2O [endoplasmic reticulum membrane] + trans-docos-2-enoyl-CoA [endoplasmic reticulum membrane] + 2.4331e-06 prot_Q6C203 [cytoplasm] → 3-hydroxydocosanoyl-CoA [endoplasmic reticulum membrane]
   Genes: YALI0F11935g

143. B-hydroxyacyl-CoA dehydratase (trans-icos-2-enoyl-CoA) (reversible) (No1)
   H2O [endoplasmic reticulum membrane] + trans-icos-2-enoyl-CoA [endoplasmic reticulum membrane] + 2.4331e-06 prot_Q6C203 [cytoplasm] → 3-hydroxyicosanoyl-CoA [endoplasmic reticulum membrane]
   Genes: YALI0F11935g

144. stearoyl-CoA desaturase (n-C18:0CoA - n-C18:1CoA), ER membrane (No1)
   H+ [endoplasmic reticulum membrane] + stearoyl-CoA [endoplasmic reticulum membrane] + oxygen [endoplasmic reticulum membrane] + NADH [endoplasmic reticulum membrane] + 0.00079365 prot_Q6CCW6 [cytoplasm] → 2 H2O [endoplasmic reticulum membrane] + NAD [endoplasmic reticulum membrane] + oleoyl-CoA [endoplasmic reticulum membrane]
   Genes: YALI0C05951g

145. fatty-acid--CoA ligase (octadecenoate), ER membrane (reversible) (No1)
   oleoyl-CoA [endoplasmic reticulum membrane] + AMP [endoplasmic reticulum membrane] + diphosphate [endoplasmic reticulum membrane] + 1.8372e-05 prot_Q6C8Q3 [cytoplasm] → CoA [endoplasmic reticulum membrane] + ATP [endoplasmic reticulum membrane] + oleate [endoplasmic reticulum membrane]
   Genes: YALI0D17864g

146. fatty-acid--CoA ligase (octadecenoate), ER membrane (No1)
   CoA [endoplasmic reticulum membrane] + ATP [endoplasmic reticulum membrane] + oleate [endoplasmic reticulum membrane] + 0.0095785 prot_Q6C8Q3 [cytoplasm] → oleoyl-CoA [endoplasmic reticulum membrane] + AMP [endoplasmic reticulum membrane] + diphosphate [endoplasmic reticulum membrane]
   Genes: YALI0D17864g

147. fatty-acid--CoA ligase (octadecanoate), ER membrane (reversible) (No1)
   stearoyl-CoA [endoplasmic reticulum membrane] + AMP [endoplasmic reticulum membrane] + diphosphate [endoplasmic reticulum membrane] + 1.8372e-05 prot_Q6C8Q3 [cytoplasm] → CoA [endoplasmic reticulum membrane] + ATP [endoplasmic reticulum membrane] + stearate [endoplasmic reticulum membrane]
   Genes: YALI0D17864g

148. fatty-acid--CoA ligase (octadecanoate), ER membrane (No1)
   CoA [endoplasmic reticulum membrane] + ATP [endoplasmic reticulum membrane] + stearate [endoplasmic reticulum membrane] + 0.0095785 prot_Q6C8Q3 [cytoplasm] → stearoyl-CoA [endoplasmic reticulum membrane] + AMP [endoplasmic reticulum membrane] + diphosphate [endoplasmic reticulum membrane]
   Genes: YALI0D17864g

149. B-hydroxyacyl-CoA dehydratase (trans-octadec-2-enoyl-CoA) (reversible) (No1)
   H2O [endoplasmic reticulum membrane] + trans-octadec-2-enoyl-CoA [endoplasmic reticulum membrane] + 2.4331e-06 prot_Q6C203 [cytoplasm] → 3-hydroxyoctadecanoyl-CoA [endoplasmic reticulum membrane]
   Genes: YALI0F11935g

150. palmitoyl-CoA desaturase (n-C16:0CoA - n-C16:1CoA), ER membrane (No1)
   H+ [endoplasmic reticulum membrane] + palmitoyl-CoA [endoplasmic reticulum membrane] + oxygen [endoplasmic reticulum membrane] + NADH [endoplasmic reticulum membrane] + 0.00055556 prot_Q6CCW6 [cytoplasm] → 2 H2O [endoplasmic reticulum membrane] + palmitoleoyl-CoA [endoplasmic reticulum membrane] + NAD [endoplasmic reticulum membrane]
   Genes: YALI0C05951g

151. fatty-acid--CoA ligase (hexadecenoate), ER membrane (reversible) (No1)
   palmitoleoyl-CoA [endoplasmic reticulum membrane] + AMP [endoplasmic reticulum membrane] + diphosphate [endoplasmic reticulum membrane] + 1.8372e-05 prot_Q6C8Q3 [cytoplasm] → CoA [endoplasmic reticulum membrane] + ATP [endoplasmic reticulum membrane] + palmitoleate [endoplasmic reticulum membrane]
   Genes: YALI0D17864g

152. fatty-acid--CoA ligase (hexadecenoate), ER membrane (No1)
   CoA [endoplasmic reticulum membrane] + ATP [endoplasmic reticulum membrane] + palmitoleate [endoplasmic reticulum membrane] + 0.0095785 prot_Q6C8Q3 [cytoplasm] → palmitoleoyl-CoA [endoplasmic reticulum membrane] + AMP [endoplasmic reticulum membrane] + diphosphate [endoplasmic reticulum membrane]
   Genes: YALI0D17864g

153. fatty-acid--CoA ligase (hexadecanoate), ER membrane (reversible) (No1)
   palmitoyl-CoA [endoplasmic reticulum membrane] + AMP [endoplasmic reticulum membrane] + diphosphate [endoplasmic reticulum membrane] + 1.8372e-05 prot_Q6C8Q3 [cytoplasm] → CoA [endoplasmic reticulum membrane] + ATP [endoplasmic reticulum membrane] + palmitate [endoplasmic reticulum membrane]
   Genes: YALI0D17864g

154. fatty-acid--CoA ligase (hexadecanoate), ER membrane (No1)
   CoA [endoplasmic reticulum membrane] + ATP [endoplasmic reticulum membrane] + palmitate [endoplasmic reticulum membrane] + 0.0095785 prot_Q6C8Q3 [cytoplasm] → palmitoyl-CoA [endoplasmic reticulum membrane] + AMP [endoplasmic reticulum membrane] + diphosphate [endoplasmic reticulum membrane]
   Genes: YALI0D17864g

155. B-hydroxyacyl-CoA dehydratase (trans-hexadec-2-enoyl-CoA) (reversible) (No1)
   H2O [endoplasmic reticulum membrane] + trans-hexadec-2-enoyl-CoA [endoplasmic reticulum membrane] + 2.4331e-06 prot_Q6C203 [cytoplasm] → (S)-3-hydroxypalmitoyl-CoA [endoplasmic reticulum membrane]
   Genes: YALI0F11935g

156. fatty-acid--CoA ligase (tetradecanoate), ER membrane (reversible) (No1)
   myristoyl-CoA [endoplasmic reticulum membrane] + AMP [endoplasmic reticulum membrane] + diphosphate [endoplasmic reticulum membrane] + 1.8372e-05 prot_Q6C8Q3 [cytoplasm] → CoA [endoplasmic reticulum membrane] + ATP [endoplasmic reticulum membrane] + myristate [endoplasmic reticulum membrane]
   Genes: YALI0D17864g

157. fatty-acid--CoA ligase (tetradecanoate), ER membrane (No1)
   CoA [endoplasmic reticulum membrane] + ATP [endoplasmic reticulum membrane] + myristate [endoplasmic reticulum membrane] + 0.0095785 prot_Q6C8Q3 [cytoplasm] → myristoyl-CoA [endoplasmic reticulum membrane] + AMP [endoplasmic reticulum membrane] + diphosphate [endoplasmic reticulum membrane]
   Genes: YALI0D17864g

158. B-hydroxyacyl-CoA dehydratase (trans-tetradec-2-enoyl-CoA) (reversible) (No1)
   H2O [endoplasmic reticulum membrane] + trans-tetradec-2-enoyl-CoA [endoplasmic reticulum membrane] + 2.4331e-06 prot_Q6C203 [cytoplasm] → (S)-3-hydroxytetradecanoyl-CoA [endoplasmic reticulum membrane]
   Genes: YALI0F11935g

159. fatty-acid--CoA ligase (dodecanoate), ER membrane (No1)
   CoA [endoplasmic reticulum membrane] + ATP [endoplasmic reticulum membrane] + laurate [endoplasmic reticulum membrane] + 0.0095785 prot_Q6C8Q3 [cytoplasm] → lauroyl-CoA [endoplasmic reticulum membrane] + AMP [endoplasmic reticulum membrane] + diphosphate [endoplasmic reticulum membrane]
   Genes: YALI0D17864g

160. fatty-acid--CoA ligase (dodecanoate), ER membrane (reversible) (No1)
   lauroyl-CoA [endoplasmic reticulum membrane] + AMP [endoplasmic reticulum membrane] + diphosphate [endoplasmic reticulum membrane] + 1.8372e-05 prot_Q6C8Q3 [cytoplasm] → CoA [endoplasmic reticulum membrane] + ATP [endoplasmic reticulum membrane] + laurate [endoplasmic reticulum membrane]
   Genes: YALI0D17864g

161. fatty-acid--CoA ligase (dodecanoate), lipid particle (No1)
   CoA [lipid particle] + ATP [lipid particle] + laurate [lipid particle] + 0.0095785 prot_Q6C8Q3 [cytoplasm] → diphosphate [lipid particle] + AMP [lipid particle] + lauroyl-CoA [lipid particle]
   Genes: YALI0D17864g

162. fatty-acid--CoA ligase (dodecanoate), lipid particle (reversible) (No1)
   diphosphate [lipid particle] + AMP [lipid particle] + lauroyl-CoA [lipid particle] + 1.8372e-05 prot_Q6C8Q3 [cytoplasm] → CoA [lipid particle] + ATP [lipid particle] + laurate [lipid particle]
   Genes: YALI0D17864g

163. fatty-acid--CoA ligase (tetradecanoate), lipid particle (No1)
   CoA [lipid particle] + ATP [lipid particle] + myristate [lipid particle] + 0.0095785 prot_Q6C8Q3 [cytoplasm] → diphosphate [lipid particle] + AMP [lipid particle] + myristoyl-CoA [lipid particle]
   Genes: YALI0D17864g

164. fatty-acid--CoA ligase (tetradecanoate), lipid particle (reversible) (No1)
   diphosphate [lipid particle] + AMP [lipid particle] + myristoyl-CoA [lipid particle] + 1.8372e-05 prot_Q6C8Q3 [cytoplasm] → CoA [lipid particle] + ATP [lipid particle] + myristate [lipid particle]
   Genes: YALI0D17864g

165. fatty-acid--CoA ligase (hexadecanoate), lipid particle (No1)
   CoA [lipid particle] + ATP [lipid particle] + palmitate [lipid particle] + 0.0095785 prot_Q6C8Q3 [cytoplasm] → diphosphate [lipid particle] + AMP [lipid particle] + palmitoyl-CoA [lipid particle]
   Genes: YALI0D17864g

166. fatty-acid--CoA ligase (hexadecanoate), lipid particle (reversible) (No1)
   diphosphate [lipid particle] + AMP [lipid particle] + palmitoyl-CoA [lipid particle] + 1.8372e-05 prot_Q6C8Q3 [cytoplasm] → CoA [lipid particle] + ATP [lipid particle] + palmitate [lipid particle]
   Genes: YALI0D17864g

167. fatty-acid--CoA ligase (hexadecenoate), lipid particle (No1)
   CoA [lipid particle] + ATP [lipid particle] + palmitoleate [lipid particle] + 0.0095785 prot_Q6C8Q3 [cytoplasm] → diphosphate [lipid particle] + AMP [lipid particle] + palmitoleoyl-CoA [lipid particle]
   Genes: YALI0D17864g

168. fatty-acid--CoA ligase (hexadecenoate), lipid particle (reversible) (No1)
   diphosphate [lipid particle] + AMP [lipid particle] + palmitoleoyl-CoA [lipid particle] + 1.8372e-05 prot_Q6C8Q3 [cytoplasm] → CoA [lipid particle] + ATP [lipid particle] + palmitoleate [lipid particle]
   Genes: YALI0D17864g

169. fatty-acid--CoA ligase (octadecanoate), lipid particle (No1)
   CoA [lipid particle] + ATP [lipid particle] + stearate [lipid particle] + 0.0095785 prot_Q6C8Q3 [cytoplasm] → diphosphate [lipid particle] + AMP [lipid particle] + stearoyl-CoA [lipid particle]
   Genes: YALI0D17864g

170. fatty-acid--CoA ligase (octadecanoate), lipid particle (reversible) (No1)
   diphosphate [lipid particle] + AMP [lipid particle] + stearoyl-CoA [lipid particle] + 1.8372e-05 prot_Q6C8Q3 [cytoplasm] → CoA [lipid particle] + ATP [lipid particle] + stearate [lipid particle]
   Genes: YALI0D17864g

171. fatty-acid--CoA ligase (octadecenoate), lipid particle (No1)
   CoA [lipid particle] + ATP [lipid particle] + oleate [lipid particle] + 0.0095785 prot_Q6C8Q3 [cytoplasm] → diphosphate [lipid particle] + AMP [lipid particle] + oleoyl-CoA [lipid particle]
   Genes: YALI0D17864g

172. fatty-acid--CoA ligase (octadecenoate), lipid particle (reversible) (No1)
   diphosphate [lipid particle] + AMP [lipid particle] + oleoyl-CoA [lipid particle] + 1.8372e-05 prot_Q6C8Q3 [cytoplasm] → CoA [lipid particle] + ATP [lipid particle] + oleate [lipid particle]
   Genes: YALI0D17864g

173. fatty-acid--CoA ligase (arachidate), cell envelope (No1)
   ATP [cell envelope] + CoA [cell envelope] + arachidate [cell envelope] + 0.0095785 prot_Q6C8Q3 [cytoplasm] → AMP [cell envelope] + diphosphate [cell envelope] + icosanoyl-CoA [cell envelope]
   Genes: YALI0D17864g

174. fatty-acid--CoA ligase (arachidate), cell envelope (reversible) (No1)
   AMP [cell envelope] + diphosphate [cell envelope] + icosanoyl-CoA [cell envelope] + 1.8372e-05 prot_Q6C8Q3 [cytoplasm] → ATP [cell envelope] + CoA [cell envelope] + arachidate [cell envelope]
   Genes: YALI0D17864g

175. fatty-acid--CoA ligase (behenate), cell envelope (No1)
   ATP [cell envelope] + CoA [cell envelope] + behenate [cell envelope] + 0.0095785 prot_Q6C8Q3 [cytoplasm] → AMP [cell envelope] + diphosphate [cell envelope] + docosanoyl-CoA [cell envelope]
   Genes: YALI0D17864g

176. fatty-acid--CoA ligase (behenate), cell envelope (reversible) (No1)
   AMP [cell envelope] + diphosphate [cell envelope] + docosanoyl-CoA [cell envelope] + 1.8372e-05 prot_Q6C8Q3 [cytoplasm] → ATP [cell envelope] + CoA [cell envelope] + behenate [cell envelope]
   Genes: YALI0D17864g

177. fatty-acid--CoA ligase (lignoceric acid), cell envelope (No1)
   ATP [cell envelope] + CoA [cell envelope] + lignoceric acid [cell envelope] + 0.0095785 prot_Q6C8Q3 [cytoplasm] → AMP [cell envelope] + diphosphate [cell envelope] + tetracosanoyl-CoA [cell envelope]
   Genes: YALI0D17864g

178. fatty-acid--CoA ligase (lignoceric acid), cell envelope (reversible) (No1)
   AMP [cell envelope] + diphosphate [cell envelope] + tetracosanoyl-CoA [cell envelope] + 1.8372e-05 prot_Q6C8Q3 [cytoplasm] → ATP [cell envelope] + CoA [cell envelope] + lignoceric acid [cell envelope]
   Genes: YALI0D17864g

179. fatty-acid--CoA ligase (cerotic acid), cell envelope (No1)
   ATP [cell envelope] + CoA [cell envelope] + cerotic acid [cell envelope] + 0.0095785 prot_Q6C8Q3 [cytoplasm] → AMP [cell envelope] + diphosphate [cell envelope] + hexacosanoyl-CoA [cell envelope]
   Genes: YALI0D17864g

180. fatty-acid--CoA ligase (cerotic acid), cell envelope (reversible) (No1)
   AMP [cell envelope] + diphosphate [cell envelope] + hexacosanoyl-CoA [cell envelope] + 1.8372e-05 prot_Q6C8Q3 [cytoplasm] → ATP [cell envelope] + CoA [cell envelope] + cerotic acid [cell envelope]
   Genes: YALI0D17864g

Subsystem: Fatty acid metabolism